L-proline degradation into L-glutamate in Fusarium albosuccineum

Class: Amino-acid degradation. Proteins placed by automatic annotation (unreviewed entries).

Sub-pathway: L-glutamate from L-proline
Step 2 of 2: L-glutamate gamma-semialdehyde dehydrogenase (EC 1.2.1.88). Genes: FALBO_14146 (A0A8H4KZC0), FALBO_5594 (A0A8H4LDA6), FALBO_11273 (A0A8H4PA83), FALBO_4967 (A0A8H4PA92), FALBO_9575 (A0A8H4PIY5)
  L-glutamate 5-semialdehyde + NAD(+) + H2O = L-glutamate + NADH + 2 H(+) [RHEA:30235]
